# Terpenoid backbone biosynthesis - Microbacterium testaceum
KEGG pathway mts00900
Organism: Microbacterium testaceum (Prokaryotes > Bacteria > Actinomycetota > Microbacterium)
Projected from a reference pathway through KEGG orthologs, so not all of it need apply to this organism.
Class: Metabolism > Metabolism of terpenoids and polyketides

Terpenoids, also known as isoprenoids, are a large class of natural products consisting of isoprene (C5) units. There are two biosynthetic pathways, the mevalonate pathway and the non-mevalonate pathway or the MEP/DOXP pathway, for the terpenoid building blocks: isopentenyl diphosphate (IPP) and dimethylallyl diphosphate (DMAPP). The action of prenyltransferases then generates higher-order building blocks: geranyl diphosphate (GPP), farsenyl diphosphate (FPP), and geranylgeranyl diphosphate (GGPP), which are the precursors of monoterpenoids (C10), sesquiterpenoids (C15), and diterpenoids (C20), respectively. Condensation of these building blocks gives rise to the precursors of sterols (C30) and carotenoids (C40). The MEP/DOXP pathway is absent in higher animals and fungi, but in green plants the MEP/DOXP and mevalonate pathways co-exist in separate cellular compartments. The MEP/DOXP pathway, operating in the plastids, is responsible for the formation of essential oil monoterpenes and linalyl acetate, some sesquiterpenes, diterpenes, and carotenoids and phytol. The mevalonate pathway, operating in the cytosol, gives rise to triterpenes, sterols, and most sesquiterpenes.

## C5 isoprenoid biosynthesis, non-mevalonate pathway (module M00096, complete in this genome)
(1) D-Glyceraldehyde 3-phosphate + Pyruvate <=> 1-Deoxy-D-xylulose 5-phosphate. Pyruvate + D-Glyceraldehyde 3-phosphate <=> 1-Deoxy-D-xylulose 5-phosphate + CO2 (R05636, EC 2.2.1.7). Catalysed by 1-deoxy-D-xylulose-5-phosphate synthase: dxs (MTES_3477).
(2) 1-Deoxy-D-xylulose 5-phosphate => 2-C-Methyl-D-erythritol 4-phosphate. 2-C-Methyl-D-erythritol 4-phosphate + NADP+ <=> 1-Deoxy-D-xylulose 5-phosphate + NADPH + H+ (R05688, EC 1.1.1.267). Catalysed by 1-deoxy-D-xylulose-5-phosphate reductoisomerase: dxr (MTES_0392).
(3) 2-C-Methyl-D-erythritol 4-phosphate => 4-(Cytidine 5'-diphospho)-2-C-methyl-D-erythritol. 2-C-Methyl-D-erythritol 4-phosphate + CTP <=> 4-(Cytidine 5'-diphospho)-2-C-methyl-D-erythritol + Diphosphate (R05633, EC 2.7.7.60). Catalysed by 2-C-methyl-D-erythritol 4-phosphate cytidylyltransferase / 2-C-methyl-D-erythritol 2,4-cyclodiphosphate synthase: ispF (MTES_2733).
(4) 4-(Cytidine 5'-diphospho)-2-C-methyl-D-erythritol => 2-Phospho-4-(cytidine 5'-diphospho)-2-C-methyl-D-erythritol. 4-(Cytidine 5'-diphospho)-2-C-methyl-D-erythritol + ATP <=> 2-Phospho-4-(cytidine 5'-diphospho)-2-C-methyl-D-erythritol + ADP (R05634, EC 2.7.1.148). Catalysed by 4-diphosphocytidyl-2-C-methyl-D-erythritol kinase: ispE (MTES_2945).
(5) 2-Phospho-4-(cytidine 5'-diphospho)-2-C-methyl-D-erythritol => 2-C-Methyl-D-erythritol 2,4-cyclodiphosphate. 2-Phospho-4-(cytidine 5'-diphospho)-2-C-methyl-D-erythritol <=> 2-C-Methyl-D-erythritol 2,4-cyclodiphosphate + CMP (R05637, EC 4.6.1.12). Catalysed by 2-C-methyl-D-erythritol 4-phosphate cytidylyltransferase / 2-C-methyl-D-erythritol 2,4-cyclodiphosphate synthase: ispF.
(6) 2-C-Methyl-D-erythritol 2,4-cyclodiphosphate => 1-Hydroxy-2-methyl-2-butenyl 4-diphosphate. 2-C-Methyl-D-erythritol 2,4-cyclodiphosphate + 2 Reduced ferredoxin <=> 1-Hydroxy-2-methyl-2-butenyl 4-diphosphate + H2O + 2 Oxidized ferredoxin (R08689, EC 1.17.7.1). Catalysed by (E)-4-hydroxy-3-methylbut-2-enyl-diphosphate synthase: ispG (MTES_0386). Alternatively: 1-Hydroxy-2-methyl-2-butenyl 4-diphosphate + H2O + Oxidized flavodoxin <=> 2-C-Methyl-D-erythritol 2,4-cyclodiphosphate + Reduced flavodoxin (R10859, EC 1.17.7.3). Catalysed by (E)-4-hydroxy-3-methylbut-2-enyl-diphosphate synthase: ispG.
(7) 1-Hydroxy-2-methyl-2-butenyl 4-diphosphate => Isopentenyl diphosphate. 1-Hydroxy-2-methyl-2-butenyl 4-diphosphate + 2 Reduced ferredoxin + 2 H+ <=> Isopentenyl diphosphate + 2 Oxidized ferredoxin + H2O (R05884, EC 1.17.7.4). Catalysed by 4-hydroxy-3-methylbut-2-en-1-yl diphosphate reductase: ispH (MTES_3018).
(8) Isopentenyl diphosphate <=> Dimethylallyl diphosphate (R01123, EC 5.3.3.2). Catalysed by isopentenyl-diphosphate Delta-isomerase: idi (MTES_3134).

## C10-C20 isoprenoid biosynthesis, bacteria (module M00364, complete in this genome)
(1) Dimethylallyl diphosphate + Isopentenyl diphosphate => Geranyl diphosphate. Dimethylallyl diphosphate + Isopentenyl diphosphate <=> Diphosphate + Geranyl diphosphate (R01658, EC 2.5.1.1). Catalysed by geranylgeranyl diphosphate synthase, type I: MTES_0113; geranylgeranyl diphosphate synthase, type II: MTES_3133.
(2) Geranyl diphosphate + Isopentenyl diphosphate => trans,trans-Farnesyl diphosphate. Geranyl diphosphate + Isopentenyl diphosphate <=> Diphosphate + trans,trans-Farnesyl diphosphate (R02003, EC 2.5.1.10). Catalysed by geranylgeranyl diphosphate synthase, type I: MTES_0113; geranylgeranyl diphosphate synthase, type II: MTES_3133.
(3) trans,trans-Farnesyl diphosphate + Isopentenyl diphosphate => Geranylgeranyl diphosphate. trans,trans-Farnesyl diphosphate + Isopentenyl diphosphate <=> Diphosphate + Geranylgeranyl diphosphate (R02061, EC 2.5.1.29). Catalysed by geranylgeranyl diphosphate synthase, type I: MTES_0113; geranylgeranyl diphosphate synthase, type II: MTES_3133.

## Further reactions
- Acetyl-CoA <=> Acetoacetyl-CoA. 2 Acetyl-CoA <=> CoA + Acetoacetyl-CoA (R00238, EC 2.3.1.9). Catalysed by acetyl-CoA C-acetyltransferase: MTES_1930, yhfS (MTES_1943), MTES_3189.
- Geranyl diphosphate + Isopentenyl diphosphate => 2-cis,6-trans-Farnesyl diphosphate. Geranyl diphosphate + Isopentenyl diphosphate <=> 2-cis,6-trans-Farnesyl diphosphate + Diphosphate (R08528, EC 2.5.1.68). Catalysed by short-chain Z-isoprenyl diphosphate synthase: uppS (MTES_3009).
- 1-Hydroxy-2-methyl-2-butenyl 4-diphosphate => Dimethylallyl diphosphate. Dimethylallyl diphosphate + 2 Oxidized ferredoxin + H2O <=> 1-Hydroxy-2-methyl-2-butenyl 4-diphosphate + 2 Reduced ferredoxin + 2 H+ (R08210, EC 1.17.7.4). Catalysed by 4-hydroxy-3-methylbut-2-en-1-yl diphosphate reductase: ispH.
- trans,trans-Farnesyl diphosphate => di-trans,poly-cis-Undecaprenyl diphosphate. trans,trans-Farnesyl diphosphate + 8 Isopentenyl diphosphate <=> di-trans,poly-cis-Undecaprenyl diphosphate + 8 Diphosphate (R06447, EC 2.5.1.31). Catalysed by undecaprenyl diphosphate synthase: uppS (MTES_3403).

## Compounds on the reference map, across all species
Pyruvate; Acetyl-CoA; D-Glyceraldehyde 3-phosphate; Isopentenyl diphosphate; Dimethylallyl diphosphate; Acetoacetyl-CoA; Geranyl diphosphate; Geranylgeranyl diphosphate; (S)-3-Hydroxy-3-methylglutaryl-CoA; (R)-Mevalonate; trans,trans-Farnesyl diphosphate; Dolichyl diphosphate; (R)-5-Phosphomevalonate; (2E,6E)-Farnesol; (R)-5-Diphosphomevalonate; all-trans-Hexaprenyl diphosphate; cis-1,4-Polyisoprene; 2-trans,6-trans-Farnesal; all-trans-Nonaprenyl diphosphate; all-trans-Octaprenyl diphosphate; all-trans-Heptaprenyl diphosphate; Protein C-terminal S-farnesyl-L-cysteine; di-trans,poly-cis-Undecaprenyl diphosphate; Protein C-terminal S-farnesyl-L-cysteine methyl ester; Phytyl diphosphate; ditrans,polycis-Polyprenyl diphosphate; 2-C-Methyl-D-erythritol 4-phosphate; 4-(Cytidine 5'-diphospho)-2-C-methyl-D-erythritol; 2-Phospho-4-(cytidine 5'-diphospho)-2-C-methyl-D-erythritol; 1-Deoxy-D-xylulose 5-phosphate; 2-C-Methyl-D-erythritol 2,4-cyclodiphosphate; 1-Hydroxy-2-methyl-2-butenyl 4-diphosphate; Isoprene; 2-cis,6-trans-Farnesyl diphosphate; all-trans-Decaprenyl diphosphate; trans,octacis-Decaprenyl diphosphate; Farnesylcysteine; 2-cis,6-cis-Farnesyl diphosphate; tritrans,heptacis-Undecaprenyl diphosphate; trans,polycis-Polyprenyl diphosphate; S-Farnesyl protein; trans,trans-Farnesyl phosphate; Isopentenyl phosphate; (R)-Mevalonate 3-phosphate; (R)-Mevalonate 3,5-bisphosphate

## Modules complete in this genome
- C10-C20 isoprenoid biosynthesis, bacteria (M00364)
- C10-C20 isoprenoid biosynthesis, archaea (M00365)
- C5 isoprenoid biosynthesis, non-mevalonate pathway (M00096)
